2596942.3 (emmamglass/ProbioticsAndWomensHealth): Streptomycin biosynthesis
Organism: Enorma shizhengliae
4 reactions and 13 genes.
The model file names no subsystems; reactions are grouped by the subsystem or pathway that their identifiers have in BiGG, VMH, KEGG or MetaCyc, so a group may be only a fragment of its pathway.
Gene identifiers with a prefix, such as pcat:Pcatena_12100, appear to be sequence matches in KEGG and can belong to other species.

- TTP + Glucose-1-phosphate <-> dTDPglucose + PPi in the cytosol. Dttp:Alpha-D-Glucose-1-Phosphate Thymidylyltransferase (EC 2.7.7.24), encoded by pcat:Pcatena_12100 or cgo:Corgl_1117.
- dTDPglucose -> dTDP-4-oxo-6-deoxy-D-glucose + H2O in the cytosol. Dtdp-Glucose 4,6-Dehydratase (EC 4.2.1.46), encoded by caer:CSV91_03715 or pcat:Pcatena_12090.
- dTDP-4-oxo-L-rhamnose + NADPH + H+ <-> dTDP-rhamnose + NADP in the cytosol. Dtdp-4-Dehydrorhamnose Reductase (EC 1.1.1.133), encoded by aos:AXE84_07825 or pcat:Pcatena_00380.
- ATP + D-Glucose <-> ADP + H+ + D-glucose-6-phosphate in the cytosol. Hexokinase (EC 2.7.1.1, 2.7.1.2), encoded by myl:C3E77_01360 or jag:GJA_2998 or rge:RGE_02550 or caer:CSV91_06435 or upv:EJN92_03410 or azr:CJ010_12065 or aon:DEH84_11885.

Genes: pcat:Pcatena_12100, cgo:Corgl_1117, aos:AXE84_07825, pcat:Pcatena_00380, caer:CSV91_03715, pcat:Pcatena_12090, myl:C3E77_01360, jag:GJA_2998, rge:RGE_02550, caer:CSV91_06435, upv:EJN92_03410, azr:CJ010_12065, aon:DEH84_11885